MapMan bin: Cellular respiration > oxidative phosphorylation > cytochrome c > CCHL cytochrome c maturation system (system III) > cytochrome c synthetase (Cchl)
Species: Selaginella moellendorffii
Database: MapMan bin assignment (PLAZA 5.0)
Identifier: 2.4.4.3.1
Parent bin: Cellular respiration > oxidative phosphorylation > cytochrome c > CCHL cytochrome c maturation system (system III)

Genes assigned to this bin (1):
- SMO234G0038
